Organism: Drechmeria coniospora. Proteins placed by automatic annotation (unreviewed entries).

Sub-pathway: AMP from adenine
Step 1 of 1: adenine phosphoribosyltransferase (EC 2.4.2.7). Genes: DCS_03766 (A0A151GI39)
  AMP + diphosphate = 5-phospho-alpha-D-ribose 1-diphosphate + adenine [RHEA:16609]

Sub-pathway: AMP from adenosine
Step 1 of 1: adenosine kinase (EC 2.7.1.20). Genes: DCS_04812 (A0A151GL24)
  adenosine + ATP = AMP + ADP + H(+) [RHEA:20824]

Pathway: AMP biosynthesis via salvage pathway (purine metabolism) in Drechmeria coniospora.
